Gut microbiome atlas model msp_1827: Cysteine and methionine metabolism
Organism: unclassified Bacteroidales (metagenomic species pangenome msp_1827)
17 reactions.
The model file names no subsystems; reactions are grouped by the subsystem or pathway that their identifiers have in BiGG, VMH, KEGG or MetaCyc, so a group may be only a fragment of its pathway.

- Adenosine + Homocysteine => H2O + S-Adenosyl-homocysteine in the cytosol. S-Adenosyl-L-homocysteine hydrolase (EC 3.3.1.1), no gene assigned.
- H2O + S-Adenosyl-homocysteine <=> Adenine + S-Ribosylhomocysteine in the cytosol. S-Adenosyl-L-homocysteine homocysteinylribohydrolase (EC 3.2.2.9), no gene assigned.
- Acetyl-CoA + L-Serine => CoA + O-Acetyl-L-serine in the cytosol. serine O-acetyltransferase (EC 2.3.1.30), no gene assigned.
- H2S + O-Acetyl-L-serine => Acetate + H+ + L-Cysteine in the cytosol. O3-Acetyl-L-serine acetate-lyase (adding hydrogen sulfide) (EC 2.5.1.47, 2.5.1.65, 4.2.99.8), no gene assigned.
- H2O + L-Cysteine => NH3 + Pyruvate + H2S in the cytosol. L-Cysteine L-homocysteine-lyase (deaminating) (EC 4.1.99.1, 4.4.1.1, 4.4.1.8), no gene assigned.
- H2O + L-Cystine <=> NH3 + Pyruvate + Thiocysteine in the cytosol. L-Cystine Lysteine-lyase (deaminating) (EC 4.4.1.1, 4.4.1.8), no gene assigned.
- 2-Oxoglutarate + L-Cysteine <=> L-Glutamate + Mercaptopyruvate in the cytosol. L-Cysteine:2-oxoglutarate aminotransferase (EC 2.6.1.3, 2.6.1.1), no gene assigned.
- 2-Oxoglutarate + L-Cysteate <=> L-Glutamate + 3-Sulfopyruvate in the cytosol. L-Cysteate:2-oxoglutarate aminotransferase (EC 2.6.1.1), no gene assigned.
- L-Glutamate + 3-Sulfinopyruvate => 2-Oxoglutarate + 3-Sulfinoalanine in the cytosol. 3-Sulfino-L-alanine:2-oxoglutarate aminotransferase (EC 2.6.1.1), no gene assigned.
- NADH + H+ + Mercaptopyruvate => NAD + 3-Mercaptolactate in the cytosol. 3-Mercaptolactate:NAD+ oxidoreductase (EC 1.1.1.27), no gene assigned.
- L-Serine <=> H2O + Dehydroalanine in the cytosol. L-Serine hydro-lyase (deaminating) (EC 4.3.1.17), no gene assigned.
- 5-Methyltetrahydrofolate + Homocysteine => L-Methionine + Tetrahydrofolate in the cytosol. 5-Methyltetrahydrofolate:L-homocysteine S-methyltransferase (EC 2.1.1.13, 2.1.1.14), no gene assigned.
- H2O + ATP + L-Methionine <=> Phosphate + PPi + S-Adenosyl-L-methionine in the cytosol. ATP:L-methione S-adenosyltransferase (EC 2.5.1.6), no gene assigned.
- S-Adenosyl-L-methionine + DNA cytosine => S-Adenosyl-homocysteine + H+ + DNA 5-methylcytosine in the cytosol. S-Adenosyl-L-methionine:DNA (cytosine-5-)-methyltransferase (EC 2.1.1.37), no gene assigned.
- Acetyl-CoA + L-Homoserine => CoA + O-Acetyl-L-homoserine in the cytosol. Acetyl-CoA:L-homoserine O-acetyltransferase (EC 2.3.1.31), no gene assigned.
- Succinyl-CoA + L-Homoserine => CoA + O-Succinyl-L-homoserine in the cytosol. Succinyl-CoA:L-homoserine O-succinyltransferase (EC 2.3.1.46), no gene assigned.
- L-Methionine S-oxide + trdrd => H2O + L-Methionine + trdox in the cytosol. L-methionine:oxidized-thioredoxin S-oxidoreductase (EC 1.8.4.13, 1.8.4.14), no gene assigned.